One subsystem of AGORA2 Clostridium cochlearium NCTC13027, a genome-scale metabolic model of Clostridium cochlearium NCTC13027, version 2.01: 3 reactions and 4 genes.

- D-Fructose 1-phosphate <=> Dihydroxyacetone phosphate + D-Glyceraldehyde in the cytosol. D-Fructose 1-Phosphate D-Glyceraldehyde-3-Phosphate-Lyase (EC 4.1.2.13), encoded by fba. Rhea 30854; KEGG R02568; MetaNetX MNXR99460.
- GDP + H+ + D-Mannose 1-phosphate => GDP-alpha-D-mannose(2-) + phosphate in the cytosol. Mannose-1-Phosphate Guanylyltransferase (GDP) (EC 2.7.7.22), encoded by CKV72_RS00590. Rhea 12908; KEGG R00883; MetaNetX MNXR101376.
- D-Mannose 6-phosphate <=> D-Fructose 6-phosphate in the cytosol. Mannose-6-Phosphate Isomerase (EC 5.3.1.8), encoded by CKV72_RS00980 or CKV72_RS01230. KEGG R01819; MetaNetX MNXR101382.

Subsystem: Fructose and mannose metabolism